Organism: Lotus japonicus
Source: MapMan bin assignment (MapMan store resource 543)

Subgroup 1 (5):
lotjagi3g1v0371900, lotjagi2g1v0201600, lotjagi6g1v0261000, lotjagi4g1v0447300_lc, lotjagi1g1v0409600

Regulatory protein (3):
lotjagi4g1v0036100, lotjagi4g1v0395600, lotjagi5g1v0162200

MapMan bin: RNA processing > RNA modification > mRNA polyadenylation > poly(A) RNA polymerase activity
Identifier: 16.2.2.1
Parent bin: RNA processing > RNA modification > mRNA polyadenylation
Child terms with annotated genes: RNA processing > RNA modification > mRNA polyadenylation > poly(A) RNA polymerase activity > poly(A) RNA polymerase (5); RNA processing > RNA modification > mRNA polyadenylation > poly(A) RNA polymerase activity > regulatory protein of poly(A) RNA polymerase activity (3)
